ADP-L-glycero-beta-D-manno-heptose biosynthesis in Alteromonas aestuariivivens

Class: Nucleotide-sugar biosynthesis. Proteins placed by automatic annotation (unreviewed entries).

Sub-pathway: ADP-L-glycero-beta-D-manno-heptose from D-glycero-beta-D-manno-heptose 7-phosphate
Step 3 of 4: D-glycero-beta-D-manno-heptose 1-phosphate adenylyltransferase (EC 2.7.7.70); D-glycero-beta-D-manno-heptose-7-phosphate kinase (EC 2.7.1.167). Genes: hldE (DXV75_01580, A0A3D8MEC1)
  D-glycero-beta-D-manno-heptose 1-phosphate + ATP + H(+) = ADP-D-glycero-beta-D-manno-heptose + diphosphate [RHEA:27465]
  D-glycero-beta-D-manno-heptose 7-phosphate + ATP = D-glycero-beta-D-manno-heptose 1,7-bisphosphate + ADP + H(+) [RHEA:27473]
